# Photosynthesis > photophosphorylation > photosystem II > LHC-II complex > component LHCb1/2/3

Organism: Erigeron canadensis
Source: MapMan bin assignment (PLAZA 5.0)

Genes assigned to this bin (13):
- ECA234G1480
- ECA236G0760
- ECA236G1399
- ECA236G1503
- ECA236G1628
- ECA236G3115
- ECA236G4424
- ECA236G4585
- ECA236G4668
- ECA240G1432
- ECA240G2167
- ECA246G0420
- ECA248G2712

Identifier: 1.1.1.1.1
Parent bin: Photosynthesis > photophosphorylation > photosystem II > LHC-II complex
